Clusters of the STRING functional association network
Organism: Corynebacterium efficiens

Bacterial nucleoid, and Prolyl oligopeptidase family: BAC17017.1 (Conserved hypothetical protein); gene:10740604 (SUFU domain-containing protein); gene:10740606 (Nucleoid-associated protein CE0210); recR (Putative recombination protein); gene:10742932 (Putative protease II)
Mixed, incl. Acetamidase/Formamidase, and cysteine-tRNA ligase activity: gene:10742962 (SpoU_sub_bind domain-containing protein); cysS-2 (Conserved hypothetical protein); gene:10742964 (Uncharacterized protein); radA (Putative DNA repair protein); disA (DNA integrity scanning protein DisA)
Mixed, incl. Chromosome segregation, and AAA domain: dnaA (Putative chromosomal replication initiator protein DnaA); BAC18354.1 (Conserved hypothetical protein); gene:10741963 (GNAT_like domain-containing protein); BAC18356.1 (Putative membrane protein); nadK (NAD kinase); BAC18358.1 (Putative DNA repair protein RecN); gene:10741967 (TPPK_C domain-containing protein); BAC18360.1 (Conserved hypothetical protein); pyrG (CTP synthase); BAC18362.1 (Conserved hypothetical protein); xerD (Tyrosine recombinase XerD); BAC18364.1 (Conserved hypothetical protein); gene:10741973 (Segregation and condensation protein A); BAC18368.1 (Conserved hypothetical protein); gene:10741977 (Pseudouridine synthase); cmk (Putative cytidylate kinase); der (GTPase Der); alaS (Putative alanyl-tRNA synthetase); smc (Putative chromosome segregation SMC protein); glpK (Putative glycerol kinase); BAC19751.1 (Putative chromosome partitioning protein ParB); gene:10743392 (Putative chromosome partitioning protein ParA); rsmG (Putative glucose inhibited division protein B); BAC19755.1 (Conserved hypothetical protein); rnpA (Ribonuclease P protein component); gene:10743398 (Uncharacterized protein); BAC19759.1 (Hypothetical protein); gene:10743400 (Uncharacterized protein)
Mixed, incl. Chromosome segregation, and RNA-binding S4 domain: BAC18356.1 (Putative membrane protein); nadK (NAD kinase); BAC18358.1 (Putative DNA repair protein RecN); gene:10741967 (TPPK_C domain-containing protein); BAC18360.1 (Conserved hypothetical protein); pyrG (CTP synthase); BAC18362.1 (Conserved hypothetical protein); xerD (Tyrosine recombinase XerD); gene:10741973 (Segregation and condensation protein A); BAC18368.1 (Conserved hypothetical protein); gene:10741977 (Pseudouridine synthase); cmk (Putative cytidylate kinase); der (GTPase Der); smc (Putative chromosome segregation SMC protein)
Mixed, incl. Cell outer membrane, and NAD+ kinase activity: BAC18356.1 (Putative membrane protein); nadK (NAD kinase); BAC18358.1 (Putative DNA repair protein RecN); gene:10741967 (TPPK_C domain-containing protein); BAC18360.1 (Conserved hypothetical protein)
Chromosome segregation, and Ferrous iron transport protein B: gene:10741973 (Segregation and condensation protein A); BAC18368.1 (Conserved hypothetical protein); gene:10741977 (Pseudouridine synthase); cmk (Putative cytidylate kinase); der (GTPase Der); smc (Putative chromosome segregation SMC protein)
Mixed, incl. AAA domain, and RNA 5-end processing: dnaA (Putative chromosomal replication initiator protein DnaA); BAC18364.1 (Conserved hypothetical protein); BAC19751.1 (Putative chromosome partitioning protein ParB); gene:10743392 (Putative chromosome partitioning protein ParA); rsmG (Putative glucose inhibited division protein B); BAC19755.1 (Conserved hypothetical protein); rnpA (Ribonuclease P protein component); gene:10743398 (Uncharacterized protein); BAC19759.1 (Hypothetical protein); gene:10743400 (Uncharacterized protein)
AAA domain, and RNA (guanine-N7)-methylation: dnaA (Putative chromosomal replication initiator protein DnaA); BAC18364.1 (Conserved hypothetical protein); BAC19751.1 (Putative chromosome partitioning protein ParB); gene:10743392 (Putative chromosome partitioning protein ParA); rsmG (Putative glucose inhibited division protein B)
Mixed, incl. RNA 5-end processing, and Protein carrier chaperone: BAC19755.1 (Conserved hypothetical protein); rnpA (Ribonuclease P protein component); gene:10743398 (Uncharacterized protein); BAC19759.1 (Hypothetical protein); gene:10743400 (Uncharacterized protein)
Nucleoside monophosphate metabolic process, and Permease family: nuc2 (5'-nucleotidase); purU (Formyltetrahydrofolate deformylase); guaB (IMP dehydrogenase); gene:10741011 (IMPDH domain-containing protein); guaA (GMP synthase); folD (Putative methylenetetrahydrofolate dehydrogenase(NADP+)/methenyltetrah); upp (Putative uracil phosphoribosyltransferase); purK (Phosphoribosylaminoimidazole carboxylase ATPase subunit); purE (Phosphoribosylaminoimidazole carboxylase catalytic subunit); tmk (Putative thymidylate kinase); BAC17728.1 (Putative dihydrofolate reductase); thyA (Thymidylate synthase); purN (5'-phosphoribosylglycinamide formyltransferase); purH (Phosphoribosylaminoimidazolecarboxamideformyltra nsferase/IMP cyclohyd); BAC17847.1 (Conserved hypothetical protein); glyA (Serine hydroxymethyltransferase); pyrD (Dihydroorotate dehydrogenase); gene:10742085 (Glutamine amidotransferase type-1 domain-containing protein); gmk (Guanylate kinase); pyrF (Orotidine 5'-phosphate decarboxylase); carB (Putative carbamoyl-phosphate synthase large chain); carA (Carbamoyl-phosphate synthase small chain); pyrC (Putative dihydroorotase); pyrB (Aspartate carbamoyltransferase); pyrR (Putative pyrimidine operon regulatory protein); apt (Adenine phosphoribosyltransferase); dut (Deoxyuridine 5'-triphosphate nucleotidohydrolase); BAC18642.1 (Putative uracil permease); thyX (Flavin-dependent thymidylate synthase); BAC19077.1 (Putative purine permease); purM (5'-phosphoribosyl-5-aminoimidazole synthetase); purF (Amidophosphoribosyltransferase); purL (Phosphoribosylformylglycinamidine synthase II); purQ (Phosphoribosylformylglycinamidine synthase I); purS (Phosphoribosylformylglycinamidine synthase subunit PurS); gene:10742930 (LTD domain-containing protein); purC (Phosphoribosylaminoimidazolesuccinocarboxyamide synthase); purB (Adenylosuccinate lyase); purD (5'-phosphoribosylglycinamide synthetase); BAC19340.1 (Putative IMP dehydrogenase); purT (Putative phosphoribosylglycinamide formyltransferase); purA (Adenylosuccinate synthetase); pyrE (Orotate phosphoribosyltransferase); BAC19415.1 (Hypothetical protein); gene:10743068 (FAD-binding FR-type domain-containing protein); dcd (dCTP deaminase, dUMP-forming); BAC19659.1 (Putative cytosine deaminase)
Ribonucleoside monophosphate metabolic process, and Permease family: nuc2 (5'-nucleotidase); guaB (IMP dehydrogenase); gene:10741011 (IMPDH domain-containing protein); guaA (GMP synthase); upp (Putative uracil phosphoribosyltransferase); purK (Phosphoribosylaminoimidazole carboxylase ATPase subunit); purE (Phosphoribosylaminoimidazole carboxylase catalytic subunit); purN (5'-phosphoribosylglycinamide formyltransferase); purH (Phosphoribosylaminoimidazolecarboxamideformyltra nsferase/IMP cyclohyd); BAC17847.1 (Conserved hypothetical protein); pyrD (Dihydroorotate dehydrogenase); gene:10742085 (Glutamine amidotransferase type-1 domain-containing protein); gmk (Guanylate kinase); pyrF (Orotidine 5'-phosphate decarboxylase); carB (Putative carbamoyl-phosphate synthase large chain); carA (Carbamoyl-phosphate synthase small chain); pyrC (Putative dihydroorotase); pyrB (Aspartate carbamoyltransferase); pyrR (Putative pyrimidine operon regulatory protein); apt (Adenine phosphoribosyltransferase); BAC18642.1 (Putative uracil permease); BAC19077.1 (Putative purine permease); purM (5'-phosphoribosyl-5-aminoimidazole synthetase); purF (Amidophosphoribosyltransferase); purL (Phosphoribosylformylglycinamidine synthase II); purQ (Phosphoribosylformylglycinamidine synthase I); purS (Phosphoribosylformylglycinamidine synthase subunit PurS); gene:10742930 (LTD domain-containing protein); purC (Phosphoribosylaminoimidazolesuccinocarboxyamide synthase); purB (Adenylosuccinate lyase); purD (5'-phosphoribosylglycinamide synthetase); BAC19340.1 (Putative IMP dehydrogenase); purT (Putative phosphoribosylglycinamide formyltransferase); purA (Adenylosuccinate synthetase); pyrE (Orotate phosphoribosyltransferase); BAC19415.1 (Hypothetical protein); gene:10743068 (FAD-binding FR-type domain-containing protein); BAC19659.1 (Putative cytosine deaminase)
Purine nucleoside monophosphate metabolic process, and IMP dehydrogenase activity: nuc2 (5'-nucleotidase); guaB (IMP dehydrogenase); gene:10741011 (IMPDH domain-containing protein); guaA (GMP synthase); purK (Phosphoribosylaminoimidazole carboxylase ATPase subunit); purE (Phosphoribosylaminoimidazole carboxylase catalytic subunit); purN (5'-phosphoribosylglycinamide formyltransferase); purH (Phosphoribosylaminoimidazolecarboxamideformyltra nsferase/IMP cyclohyd); BAC17847.1 (Conserved hypothetical protein); gene:10742085 (Glutamine amidotransferase type-1 domain-containing protein); gmk (Guanylate kinase); apt (Adenine phosphoribosyltransferase); purM (5'-phosphoribosyl-5-aminoimidazole synthetase); purF (Amidophosphoribosyltransferase); purL (Phosphoribosylformylglycinamidine synthase II); purQ (Phosphoribosylformylglycinamidine synthase I); purS (Phosphoribosylformylglycinamidine synthase subunit PurS); gene:10742930 (LTD domain-containing protein); purC (Phosphoribosylaminoimidazolesuccinocarboxyamide synthase); purB (Adenylosuccinate lyase); purD (5'-phosphoribosylglycinamide synthetase); BAC19340.1 (Putative IMP dehydrogenase); purT (Putative phosphoribosylglycinamide formyltransferase); purA (Adenylosuccinate synthetase)
De novo IMP biosynthetic process: purK (Phosphoribosylaminoimidazole carboxylase ATPase subunit); purE (Phosphoribosylaminoimidazole carboxylase catalytic subunit); purN (5'-phosphoribosylglycinamide formyltransferase); purH (Phosphoribosylaminoimidazolecarboxamideformyltra nsferase/IMP cyclohyd); purM (5'-phosphoribosyl-5-aminoimidazole synthetase); purF (Amidophosphoribosyltransferase); purL (Phosphoribosylformylglycinamidine synthase II); purQ (Phosphoribosylformylglycinamidine synthase I); purS (Phosphoribosylformylglycinamidine synthase subunit PurS); purC (Phosphoribosylaminoimidazolesuccinocarboxyamide synthase); purD (5'-phosphoribosylglycinamide synthetase); purT (Putative phosphoribosylglycinamide formyltransferase)
De novo IMP biosynthetic process: purN (5'-phosphoribosylglycinamide formyltransferase); purH (Phosphoribosylaminoimidazolecarboxamideformyltra nsferase/IMP cyclohyd); purM (5'-phosphoribosyl-5-aminoimidazole synthetase); purF (Amidophosphoribosyltransferase); purD (5'-phosphoribosylglycinamide synthetase)
GMP metabolic process, and IMP dehydrogenase activity: nuc2 (5'-nucleotidase); guaB (IMP dehydrogenase); gene:10741011 (IMPDH domain-containing protein); guaA (GMP synthase); BAC17847.1 (Conserved hypothetical protein); gene:10742085 (Glutamine amidotransferase type-1 domain-containing protein); gmk (Guanylate kinase); apt (Adenine phosphoribosyltransferase); gene:10742930 (LTD domain-containing protein); BAC19340.1 (Putative IMP dehydrogenase)
IMP dehydrogenase activity, and GMP synthase (glutamine-hydrolyzing) activity: guaB (IMP dehydrogenase); gene:10741011 (IMPDH domain-containing protein); guaA (GMP synthase); gene:10742085 (Glutamine amidotransferase type-1 domain-containing protein); BAC19340.1 (Putative IMP dehydrogenase)
UMP metabolic process, and Permease family: upp (Putative uracil phosphoribosyltransferase); pyrD (Dihydroorotate dehydrogenase); pyrF (Orotidine 5'-phosphate decarboxylase); carB (Putative carbamoyl-phosphate synthase large chain); carA (Carbamoyl-phosphate synthase small chain); pyrC (Putative dihydroorotase); pyrB (Aspartate carbamoyltransferase); pyrR (Putative pyrimidine operon regulatory protein); BAC18642.1 (Putative uracil permease); BAC19077.1 (Putative purine permease); pyrE (Orotate phosphoribosyltransferase); BAC19415.1 (Hypothetical protein); gene:10743068 (FAD-binding FR-type domain-containing protein); BAC19659.1 (Putative cytosine deaminase)
De novo UMP biosynthetic process: pyrD (Dihydroorotate dehydrogenase); pyrF (Orotidine 5'-phosphate decarboxylase); carB (Putative carbamoyl-phosphate synthase large chain); carA (Carbamoyl-phosphate synthase small chain); pyrC (Putative dihydroorotase); pyrB (Aspartate carbamoyltransferase); pyrE (Orotate phosphoribosyltransferase)
One carbon pool by folate: purU (Formyltetrahydrofolate deformylase); folD (Putative methylenetetrahydrofolate dehydrogenase(NADP+)/methenyltetrah); BAC17728.1 (Putative dihydrofolate reductase); thyA (Thymidylate synthase); glyA (Serine hydroxymethyltransferase); thyX (Flavin-dependent thymidylate synthase)
Mixed, incl. Riboflavin metabolism, and NusB family: whiA (Conserved hypothetical protein); gene:10742130 (Putative gluconeogenesis factor); BAC18520.1 (Conserved hypothetical protein); risB (Riboflavin synthase beta chain); ribA (3,4-dihydroxy-2-butanone 4-phosphate synthase); gene:10742136 (Putative riboflavin synthase alpha chain); ribD (Diaminohydroxyphosphoribosylaminopyrimidine deaminase); BAC18528.1 (Conserved hypothetical protein); fmt (Methionyl-tRNA formyltransferase); def1 (Putative polypeptide deformylase); ribF (Riboflavin kinase/FMN adenylyltransferase)
Riboflavin metabolism: risB (Riboflavin synthase beta chain); ribA (3,4-dihydroxy-2-butanone 4-phosphate synthase); gene:10742136 (Putative riboflavin synthase alpha chain); ribD (Diaminohydroxyphosphoribosylaminopyrimidine deaminase); ribF (Riboflavin kinase/FMN adenylyltransferase)
Mixed, incl. Aldehyde biosynthetic process, and rRNA methyltransferase activity: gene:10741370 (Uncharacterized protein); rsmI (Conserved hypothetical protein); betP (Glycine betaine transporter BetP); gene:10741375 (Uncharacterized protein); BAC17780.1 (Conserved hypothetical protein); gene:10741377 (G5 domain-containing protein); rsmA (Putative dimethyladenosine transferase); BAC17784.1 (Putative ABC transporter ATP-binding protein); gene:10741381 (Pyridoxal kinase); pdxS (Conserved hypothetical protein)
Mixed, incl. Transglycosylase-like domain, and Kynurenine metabolic process: gene:10741375 (Uncharacterized protein); BAC17780.1 (Conserved hypothetical protein); gene:10741377 (G5 domain-containing protein); rsmA (Putative dimethyladenosine transferase); BAC17784.1 (Putative ABC transporter ATP-binding protein)
Mixed, incl. glutaminyl-tRNA synthase (glutamine-hydrolyzing) activity, and Amidase activity: BAC16833.1 (Putative glutamyl-tRNA(Gln) amidotransferase subunit A); gene:10741112 (Urea carboxylase); BAC17521.1 (Putative amino-acid permease); gene:10741114 (DUF294_C domain-containing protein); BAC17523.1 (Putative urea carboxylase); gene:10741116 (DUF1989 domain-containing protein); BAC17525.1 (Conserved hypothetical protein); BAC18152.1 (Conserved hypothetical protein); gene:10741752 (Uncharacterized protein); gatC (Putative glutamyl-tRNA(Gln) amidotransferase subunit C); gatA (Glutamyl-tRNA(Gln) amidotransferase subunit A); gatB (Aspartyl/glutamyl-tRNA(Asn/Gln) amidotransferase subunit B)
glutaminyl-tRNA synthase (glutamine-hydrolyzing) activity, and Amidase activity: BAC16833.1 (Putative glutamyl-tRNA(Gln) amidotransferase subunit A); BAC18152.1 (Conserved hypothetical protein); gene:10741752 (Uncharacterized protein); gatC (Putative glutamyl-tRNA(Gln) amidotransferase subunit C); gatA (Glutamyl-tRNA(Gln) amidotransferase subunit A); gatB (Aspartyl/glutamyl-tRNA(Asn/Gln) amidotransferase subunit B)
Domain of unknown function DUF1989, and Atrazine degradation: gene:10741112 (Urea carboxylase); BAC17521.1 (Putative amino-acid permease); BAC17523.1 (Putative urea carboxylase); gene:10741116 (DUF1989 domain-containing protein); BAC17525.1 (Conserved hypothetical protein)
Mixed, incl. Cell division, and Protein serine/threonine kinase activity: crgA (Conserved hypothetical protein); BAC16843.1 (Putative serine/threonine-protein kinase); gene:10740423 (Serine/threonine-protein kinases drp72); BAC16845.1 (Conserved hypothetical protein); gene:10740425 (Putative cell division protein FtsW); BAC16847.1 (Conserved hypothetical protein); gene:10740427 (FHA domain-containing protein); BAC16849.1 (Conserved hypothetical protein); gene:10740672 (Putative penicillin-binding protein); murB (Putative UDP-N-acetylenolpyruvoylglucosamine reductase); alr (Alanine racemase); gene:10741101 (Putative penicillin-binding protein); BAC17859.1 (Hypothetical protein); greA (Transcription elongation factor GreA); BAC17863.1 (Hypothetical protein); ddl (Putative D-alanine--D-alanine ligase); odhI (Oxoglutarate dehydrogenase inhibitor); gene:10742080 (NLPC_P60 domain-containing protein); ftsK (Putative cell division protein FtsK); BAC18712.1 (Putative penicillin-binding protein); BAC18846.1 (Hypothetical protein); wag31 (Immunogenic protein antigen 84); sepF (Conserved hypothetical protein); gene:10742476 (Pyridoxal phosphate homeostasis protein); BAC18859.1 (Conserved hypothetical protein); ftsZ (Cell division protein FtsZ); ftsQ (Cell division protein FtsQ); murC (UDP-N-acetylmuramate--alanine ligase); murG (Peptidoglycan biosynthesis protein MurG); ftsW (Cell division protein FtsW); murD (UDP-N-acetylmuramoylalanine--D-glutamate ligase); mraY (Putative phospho-N-acetylmuramoyl-pentapeptidetransferase); murF (UDP-N-acetylmuramoylalanyl-D-glutamyl-2, 6-diaminopimelate--D-alanyl-D); murE (UDP-N-acetylmuramoylalanyl-D-glutamate--2, 6-diaminopimelate ligase); ftsI (Penicillin-binding protein); gene:10742488 (Uncharacterized protein); rsmH (Conserved hypothetical protein); mraZ (Transcriptional regulator MraZ); gene:10742498 (Putative eukaryotic-type serine/threonine protein kinase); gene:10742507 (Putative glycosyl transferase); BAC18890.1 (Putative secreted protein); gene:10742509 (Putative secreted protein); gene:10742717 (Uncharacterized protein); BAC19097.1 (Putative transcription regulator); gene:10742834 (Peptidase_M23 domain-containing protein); murA (UDP-N-acetylglucosamine 1-carboxyvinyltransferase); gene:10742992 (Putative D-alanyl-D-alanine carboxypeptidase); gene:10743168 (Uncharacterized protein); BAC19741.1 (Putative membrane protein); BAC19745.1 (Putative hydrolase)
Mixed, incl. Cell division, and Beta-lactamase/transpeptidase-like: crgA (Conserved hypothetical protein); BAC16843.1 (Putative serine/threonine-protein kinase); gene:10740423 (Serine/threonine-protein kinases drp72); BAC16845.1 (Conserved hypothetical protein); gene:10740425 (Putative cell division protein FtsW); BAC16847.1 (Conserved hypothetical protein); gene:10740427 (FHA domain-containing protein); BAC16849.1 (Conserved hypothetical protein); gene:10740672 (Putative penicillin-binding protein); murB (Putative UDP-N-acetylenolpyruvoylglucosamine reductase); alr (Alanine racemase); gene:10741101 (Putative penicillin-binding protein); ddl (Putative D-alanine--D-alanine ligase); odhI (Oxoglutarate dehydrogenase inhibitor); gene:10742080 (NLPC_P60 domain-containing protein); ftsK (Putative cell division protein FtsK); BAC18712.1 (Putative penicillin-binding protein); BAC18846.1 (Hypothetical protein); wag31 (Immunogenic protein antigen 84); sepF (Conserved hypothetical protein); gene:10742476 (Pyridoxal phosphate homeostasis protein); BAC18859.1 (Conserved hypothetical protein); ftsZ (Cell division protein FtsZ); ftsQ (Cell division protein FtsQ); murC (UDP-N-acetylmuramate--alanine ligase); murG (Peptidoglycan biosynthesis protein MurG); ftsW (Cell division protein FtsW); murD (UDP-N-acetylmuramoylalanine--D-glutamate ligase); mraY (Putative phospho-N-acetylmuramoyl-pentapeptidetransferase); murF (UDP-N-acetylmuramoylalanyl-D-glutamyl-2, 6-diaminopimelate--D-alanyl-D); murE (UDP-N-acetylmuramoylalanyl-D-glutamate--2, 6-diaminopimelate ligase); ftsI (Penicillin-binding protein); gene:10742488 (Uncharacterized protein); rsmH (Conserved hypothetical protein); mraZ (Transcriptional regulator MraZ); gene:10742498 (Putative eukaryotic-type serine/threonine protein kinase); gene:10742507 (Putative glycosyl transferase); BAC18890.1 (Putative secreted protein); gene:10742509 (Putative secreted protein); gene:10742834 (Peptidase_M23 domain-containing protein); murA (UDP-N-acetylglucosamine 1-carboxyvinyltransferase); gene:10742992 (Putative D-alanyl-D-alanine carboxypeptidase); gene:10743168 (Uncharacterized protein); BAC19741.1 (Putative membrane protein); BAC19745.1 (Putative hydrolase)
Cell division, and Serine/threonine-protein kinase: crgA (Conserved hypothetical protein); BAC16843.1 (Putative serine/threonine-protein kinase); gene:10740423 (Serine/threonine-protein kinases drp72); BAC16845.1 (Conserved hypothetical protein); gene:10740425 (Putative cell division protein FtsW); BAC16847.1 (Conserved hypothetical protein); gene:10740427 (FHA domain-containing protein); BAC16849.1 (Conserved hypothetical protein); murB (Putative UDP-N-acetylenolpyruvoylglucosamine reductase); alr (Alanine racemase); ddl (Putative D-alanine--D-alanine ligase); odhI (Oxoglutarate dehydrogenase inhibitor); ftsK (Putative cell division protein FtsK); wag31 (Immunogenic protein antigen 84); sepF (Conserved hypothetical protein); gene:10742476 (Pyridoxal phosphate homeostasis protein); BAC18859.1 (Conserved hypothetical protein); ftsZ (Cell division protein FtsZ); ftsQ (Cell division protein FtsQ); murC (UDP-N-acetylmuramate--alanine ligase); murG (Peptidoglycan biosynthesis protein MurG); ftsW (Cell division protein FtsW); murD (UDP-N-acetylmuramoylalanine--D-glutamate ligase); mraY (Putative phospho-N-acetylmuramoyl-pentapeptidetransferase); murF (UDP-N-acetylmuramoylalanyl-D-glutamyl-2, 6-diaminopimelate--D-alanyl-D); murE (UDP-N-acetylmuramoylalanyl-D-glutamate--2, 6-diaminopimelate ligase); ftsI (Penicillin-binding protein); gene:10742488 (Uncharacterized protein); rsmH (Conserved hypothetical protein); mraZ (Transcriptional regulator MraZ); gene:10742498 (Putative eukaryotic-type serine/threonine protein kinase); murA (UDP-N-acetylglucosamine 1-carboxyvinyltransferase); BAC19741.1 (Putative membrane protein)
Cell cycle, and D-Alanine metabolism: crgA (Conserved hypothetical protein); murB (Putative UDP-N-acetylenolpyruvoylglucosamine reductase); alr (Alanine racemase); ddl (Putative D-alanine--D-alanine ligase); ftsK (Putative cell division protein FtsK); wag31 (Immunogenic protein antigen 84); sepF (Conserved hypothetical protein); gene:10742476 (Pyridoxal phosphate homeostasis protein); BAC18859.1 (Conserved hypothetical protein); ftsZ (Cell division protein FtsZ); ftsQ (Cell division protein FtsQ); murC (UDP-N-acetylmuramate--alanine ligase); murG (Peptidoglycan biosynthesis protein MurG); ftsW (Cell division protein FtsW); murD (UDP-N-acetylmuramoylalanine--D-glutamate ligase); mraY (Putative phospho-N-acetylmuramoyl-pentapeptidetransferase); murF (UDP-N-acetylmuramoylalanyl-D-glutamyl-2, 6-diaminopimelate--D-alanyl-D); murE (UDP-N-acetylmuramoylalanyl-D-glutamate--2, 6-diaminopimelate ligase); ftsI (Penicillin-binding protein); gene:10742488 (Uncharacterized protein); rsmH (Conserved hypothetical protein); mraZ (Transcriptional regulator MraZ); murA (UDP-N-acetylglucosamine 1-carboxyvinyltransferase)
Cell cycle: crgA (Conserved hypothetical protein); murB (Putative UDP-N-acetylenolpyruvoylglucosamine reductase); alr (Alanine racemase); ddl (Putative D-alanine--D-alanine ligase); ftsK (Putative cell division protein FtsK); wag31 (Immunogenic protein antigen 84); sepF (Conserved hypothetical protein); ftsZ (Cell division protein FtsZ); ftsQ (Cell division protein FtsQ); murC (UDP-N-acetylmuramate--alanine ligase); murG (Peptidoglycan biosynthesis protein MurG); ftsW (Cell division protein FtsW); murD (UDP-N-acetylmuramoylalanine--D-glutamate ligase); mraY (Putative phospho-N-acetylmuramoyl-pentapeptidetransferase); murF (UDP-N-acetylmuramoylalanyl-D-glutamyl-2, 6-diaminopimelate--D-alanyl-D); murE (UDP-N-acetylmuramoylalanyl-D-glutamate--2, 6-diaminopimelate ligase); ftsI (Penicillin-binding protein); murA (UDP-N-acetylglucosamine 1-carboxyvinyltransferase)
Mur ligase, C-terminal domain superfamily, and Vancomycin resistance: murC (UDP-N-acetylmuramate--alanine ligase); murG (Peptidoglycan biosynthesis protein MurG); murD (UDP-N-acetylmuramoylalanine--D-glutamate ligase); mraY (Putative phospho-N-acetylmuramoyl-pentapeptidetransferase); murF (UDP-N-acetylmuramoylalanyl-D-glutamyl-2, 6-diaminopimelate--D-alanyl-D); murE (UDP-N-acetylmuramoylalanyl-D-glutamate--2, 6-diaminopimelate ligase)
